One subsystem of AGORA2 Yersinia enterocolitica subsp palearctica YE P4, a genome-scale metabolic model of Yersinia enterocolitica subsp palearctica YE P4, version 2.01: 17 reactions and 35 genes.

- D-Allose + ATP <=> ADP + D-Allose 6-phosphate + H+ in the cytosol. ATP:D-allose 6-phosphotransferase, encoded by WP_005158011.1.
- 2-(alpha-D-Mannosyl)-3-phosphoglycerate + H2O <=> H+ + 2(alpha-D-Mannosyl)-D-glycerate + phosphate in the cytosol. alpha-D-mannosyl-3-phosphoglycerate phosphohydrolase, encoded by WP_005158965.1.
- ATP + Erythritol <=> ADP + D-Erythritol 4-phosphate in the cytosol. ATP:erythritol 4-phosphotransferase, encoded by WP_005163879.1 or YEP4_RS07190.
- beta-D-fructofuranose 2,6-bisphosphate(4-) + H2O => D-Fructose 6-phosphate + phosphate in the cytosol. Fructose-2, 6-Bisphosphate 2-Phosphatase (EC 3.1.3.46), encoded by YEP4_RS11625 or YEP4_RS10990. KEGG R02731; MetaNetX MNXR99466.
- ADP + D-Fructose 6-phosphate <=> AMP + D-Fructose 1,6-bisphosphate + H+ in the cytosol. ADP:D-fructose-6-phosphate 1-phosphotransferase, encoded by WP_005161217.1 or WP_005160891.1 or YEP4_RS15730 or YEP4_RS06580.
- D-Mannitol 1-phosphate + NAD+ <=> D-Fructose 6-phosphate + H+ + NADH in the cytosol. mannitol-1-phosphate 5-dehydrogenase (EC 1.1.1.17), encoded by (WP_005161974.1 or YEP4_RS06195) or (WP_005161974.1 or YEP4_RS06195). MetaNetX MNXR83262.
- D-Mannose 6-phosphate <=> D-Fructose 6-phosphate in the cytosol. Mannose-6-Phosphate Isomerase (EC 5.3.1.8), encoded by (YEP4_RS06005 or WP_005164757.1 or YEP4_RS15375) or WP_005165270.1. KEGG R01819; MetaNetX MNXR101382.
- NAD+ + D-Sorbitol 6-phosphate <=> D-Fructose 6-phosphate + H+ + NADH in the cytosol. sorbitol-6-phosphate dehydrogenase (EC 1.1.1.140), encoded by YEP4_RS00135 or YEP4_RS00135. MetaNetX MNXR84172.
- ATP + L-fucose => ADP + L-Fucose 1-phosphate + H+ in the cytosol. Fucokinase (EC 2.7.1.52), encoded by YEP4_RS18425 or WP_005161797.1. MetaNetX MNXR99595.
- ATP + D-Mannose => ADP + H+ + D-Mannose 6-phosphate in the cytosol. Hexokinase (D-Mannose:ATP) (EC 2.7.1.1, 2.7.1.7), no gene assigned. Rhea 11031; KEGG R01326; MetaNetX MNXR95795.
- H2O + NAD+ + Salicylaldehyde <=> 2 H+ + NADH + Salicylic acid, o-Hydroxybenzoic acid in the cytosol. salicylaldehyde:NAD+ oxidoreductase, encoded by YEP4_RS05550 or WP_005178403.1 or WP_005158505.1.
- NADPH + L-Sorbose 1-phosphate <=> NADP+ + D-Sorbitol 6-phosphate in the cytosol. L-sorbose 1-phosphate reductase (EC 1.1.1.-), encoded by WP_005165146.1 or YEP4_RS09795. MetaNetX MNXR59462.
- D-glucose <=> D-Fructose in the cytosol. xylose isomerase (EC 5.3.1.5), encoded by (YEP4_RS06075 or WP_005161911.1) or (WP_005165452.1 or YEP4_RS07450). MetaNetX MNXR93649.
- ATP + D-Fructose => ADP + D-Fructose 6-phosphate + H+ in the cytosol. Hexokinase (D-Fructose:ATP) (EC 2.7.1.1, 2.7.1.4), encoded by WP_005160566.1 or WP_005165286.1 or YEP4_RS02635. KEGG R00867; MetaNetX MNXR100614.
- ATP + D-Fructose => ADP + D-Fructose 1-phosphate + H+ in the cytosol. Ketohexokinase (EC 2.7.1.3), encoded by YEP4_RS04095. Rhea 18148; KEGG R00866; MetaNetX MNXR100936.
- D-Fructose 1-phosphate <=> Dihydroxyacetone phosphate + D-Glyceraldehyde in the cytosol. D-Fructose 1-Phosphate D-Glyceraldehyde-3-Phosphate-Lyase (EC 4.1.2.13), encoded by YEP4_RS09470. Rhea 30854; KEGG R02568; MetaNetX MNXR99460.
- ATP + D-Glyceraldehyde => ADP + Glyceraldehyde 3-phosphate + H+ in the cytosol. Triokinase (EC 2.7.1.28), encoded by YEP4_RS0120475 or WP_014609338.1. KEGG R01059; MetaNetX MNXR104940.

Subsystem: Fructose and mannose metabolism